A KEGG organism pathway
Organism: Leptospirillum ferriphilum ML-04 (Prokaryotes > Bacteria > Nitrospirota > Leptospirillum)
Derived from the reference map by orthology, which does not show that the pathway is active here.

Reaction sequence 1:
1. Pimeloyl-[acyl-carrier protein] => 8-Amino-7-oxononanoate. Pimeloyl-[acyl-carrier protein] + L-Alanine <=> 8-Amino-7-oxononanoate + Acyl-carrier protein + CO2 (R10124, EC 2.3.1.47). Catalysed by 8-amino-7-oxononanoate synthase: LFML04_1510.
2. New starting compound: Pimeloyl-CoA => 8-Amino-7-oxononanoate. Pimeloyl-CoA + L-Alanine <=> 8-Amino-7-oxononanoate + CoA + CO2 (R03210, EC 2.3.1.47). Catalysed by 8-amino-7-oxononanoate synthase: LFML04_1510.
3. 8-Amino-7-oxononanoate => 7,8-Diaminononanoate. S-Adenosyl-L-methionine + 8-Amino-7-oxononanoate <=> S-Adenosyl-4-methylthio-2-oxobutanoate + 7,8-Diaminononanoate (R03231, EC 2.6.1.62). Catalysed by adenosylmethionine---8-amino-7-oxononanoate aminotransferase: LFML04_1252.
4. 7,8-Diaminononanoate => Dethiobiotin. ATP + 7,8-Diaminononanoate + CO2 <=> ADP + Orthophosphate + Dethiobiotin (R03182, EC 6.3.3.3). Catalysed by dethiobiotin synthetase: LFML04_1534.
5. Dethiobiotin => Biotin. Dethiobiotin + Sulfur donor + 2 S-Adenosyl-L-methionine + 2 e- + 2 H+ <=> Biotin + 2 L-Methionine + 2 5'-Deoxyadenosine (R01078, EC 2.8.1.6). Catalysed by biotin synthase: bioB (LFML04_1508).

Reaction sequence 2 (genes listed for only part of it):
1. Malonyl-[acyl-carrier protein] => Malonyl-[acp] methyl ester. Reaction R09543. No gene is listed for this step.
2. Malonyl-[acp] methyl ester => 3-Ketoglutaryl-[acp] methyl ester. Malonyl-[acp] methyl ester + Malonyl-[acyl-carrier protein] <=> 3-Ketoglutaryl-[acp] methyl ester + CO2 + Acyl-carrier protein (R10115, EC 2.3.1.179). Catalysed by 3-oxoacyl-[acyl-carrier-protein] synthase II: LFML04_2129.
3. 3-Ketoglutaryl-[acp] methyl ester => 3-Hydroxyglutaryl-[acp] methyl ester. 3-Ketoglutaryl-[acp] methyl ester + NADPH + H+ <=> 3-Hydroxyglutaryl-[acp] methyl ester + NADP+ (R10116, EC 1.1.1.100). Catalysed by 3-oxoacyl-[acyl-carrier protein] reductase: LFML04_2131.
4. 3-Hydroxyglutaryl-[acp] methyl ester => Enoylglutaryl-[acp] methyl ester. 3-Hydroxyglutaryl-[acp] methyl ester <=> Enoylglutaryl-[acp] methyl ester + H2O (R10117, EC 4.2.1.59). Catalysed by 3-hydroxyacyl-[acyl-carrier-protein] dehydratase: LFML04_1219.
5. Enoylglutaryl-[acp] methyl ester => Glutaryl-[acp] methyl ester. Enoylglutaryl-[acp] methyl ester + NADPH + H+ <=> Glutaryl-[acp] methyl ester + NADP+ (R10118, EC 1.3.1.10). Catalysed by enoyl-[acyl-carrier protein] reductase I: LFML04_1072.
6. Glutaryl-[acp] methyl ester => 3-Ketopimeloyl-[acp] methyl ester. Glutaryl-[acp] methyl ester + Malonyl-[acyl-carrier protein] <=> 3-Ketopimeloyl-[acp] methyl ester + CO2 + Acyl-carrier protein (R10119, EC 2.3.1.179). Catalysed by 3-oxoacyl-[acyl-carrier-protein] synthase II: LFML04_2129.
7. 3-Ketopimeloyl-[acp] methyl ester => 3-Hydroxypimeloyl-[acp] methyl ester. 3-Ketopimeloyl-[acp] methyl ester + NADPH + H+ <=> 3-Hydroxypimeloyl-[acp] methyl ester + NADP+ (R10120, EC 1.1.1.100). Catalysed by 3-oxoacyl-[acyl-carrier protein] reductase: LFML04_2131.
8. 3-Hydroxypimeloyl-[acp] methyl ester => Enoylpimeloyl-[acp] methyl ester. 3-Hydroxypimeloyl-[acp] methyl ester <=> Enoylpimeloyl-[acp] methyl ester + H2O (R10121, EC 4.2.1.59). Catalysed by 3-hydroxyacyl-[acyl-carrier-protein] dehydratase: LFML04_1219.
9. Enoylpimeloyl-[acp] methyl ester => Pimeloyl-[acyl-carrier protein] methyl ester. Enoylpimeloyl-[acp] methyl ester + NADPH + H+ <=> Pimeloyl-[acyl-carrier protein] methyl ester + NADP+ (R10122, EC 1.3.1.10). Catalysed by enoyl-[acyl-carrier protein] reductase I: LFML04_1072.
10. Pimeloyl-[acyl-carrier protein] methyl ester => Pimeloyl-[acyl-carrier protein]. Reaction R09725. No gene is listed for this step.

Further reactions:
  Pimelate => Pimeloyl-CoA. ATP + Pimelate + CoA <=> AMP + Diphosphate + Pimeloyl-CoA (R03209, EC 6.2.1.14). Catalysed by 6-carboxyhexanoate--CoA ligase: bioW (LFML04_1509).
  8-Amino-7-(carboxyamino)nonanoate => Dethiobiotin. 8-Amino-7-(carboxyamino)nonanoate + ATP <=> Dethiobiotin + ADP + Orthophosphate (R12934, EC 6.3.3.3). Catalysed by dethiobiotin synthetase: LFML04_1534.
  Biotin => Biotinyl-5'-AMP. ATP + Biotin <=> Diphosphate + Biotinyl-5'-AMP (R01074, EC 6.3.4.15). Catalysed by BirA family transcriptional regulator, biotin operon repressor / biotin---[acetyl-CoA-carboxylase] ligase: birA (LFML04_1125).
  Biotinyl-5'-AMP => Holo-[carboxylase]. Biotinyl-5'-AMP + Apo-[carboxylase] <=> AMP + Holo-[carboxylase] (R05145, EC 6.3.4.15). Catalysed by BirA family transcriptional regulator, biotin operon repressor / biotin---[acetyl-CoA-carboxylase] ligase: birA.

This pathway is Biotin metabolism - Leptospirillum ferriphilum ML-04.
KEGG pathway lfi00780
Class: Metabolism > Metabolism of cofactors and vitamins

Biotin (vitamin H or vitamin B7) is the essential cofactor of biotin-dependent carboxylases, such as pyruvate carboxylase and acetyl-CoA carboxylase. Mammals cannot synthesize biotin, while in bacteria, fungi, and plants it is synthesized from pimelate thioester through different pathways. In E. coli and many organisms, pimelate thioester is derived from malonyl-ACP. The pathway starts with the methylation to malonyl-ACP methyl ester, followed by the fatty acid chain elongation cycle to form pimeloyl-ACP methyl ester, which is then demethylated to form pimeloyl-ACP. Pimeloyl-ACP is converted to biotin through the final four steps in the biotin bicyclic ring assembly, which are conserved among biotin-producing organisms. In B. subtilis, biotin is derived from pimeloyl-ACP formed by oxidative cleavage of long-chain acyl-ACPs. Some bacteria synthesize biotin from pimeloyl-CoA derived from pimelate. Biotin is covalently attached to biotin-dependent carboxylase by biotin protein ligase, also known as holocarboxylase synthase in mammals, to form an active holocarboxylase. After degradation of the biotinylated carboxylase into biocytin, it is further degraded by biotinidase to release free biotin, which is recycled in holocarboxylase synthesis. Biotin is catabolized by beta-oxidation of the valeric acid side chain or oxidation of sulfur in the heterocyclic ring.

Modules complete in this genome:
  Biotin biosynthesis, pimeloyl-ACP/CoA => biotin (M00123)
  Biotin biosynthesis, BioW pathway, pimelate => pimeloyl-CoA => biotin (M00577)
